Organism: Homo sapiens
Category: Drug Action

Summary:
Ganaxolone is a neuroactive steroid GABA-A receptor modulator used for the treatment of seizures associated with CDKL5 deficiency disorder (CDD). It can be found under the brand name Ztalmy and is the 3β-methylated synthetic analog of allopregnanolone, a metabolite of progesterone. Ganaxolone belongs to a class of compounds referred to as neurosteroids. Endogenous neurosteroids, which comprise certain metabolites of progesterone and deoxycorticosterone, bind potently and specifically to GABAA receptors to enhance their inhibitory effects, and are thus known to have anxiolytic, analgesic, anticonvulsant, sedative, hypnotic, and anesthetic properties. Ganaxolone belongs to a novel class of neuroactive steroids sometimes referred to as "epalons", which are potent and specific positive allosteric modulators of γ-aminobutyric acid type A (GABAA) receptors in the central nervous system (CNS). It binds GABAA at one of several potential binding sites, all of which are distinct from the benzodiazepine binding site. By enhancing the inhibitory effects of GABAA receptors, endogenous and exogenous neurosteroids have been associated with anxiolytic, sedative, and anticonvulsant effects, amongst others. While the precise mechanism of action of ganaxolone in the treatment of seizures associated with CDD is unknown, its anticonvulsant effects are likely due to positive allosteric GABAA modulation. Some side effects of using ganaxolone may include body aches, loss of voice, and ear congestion.

Proteins:
Gamma-aminobutyric acid receptor subunit beta-2 (GABRB2, P47870); Gamma-aminobutyric acid receptor subunit gamma-2 (GABRG2, P18507); Gamma-aminobutyric acid receptor subunit alpha-1 (GABRA1, P14867); Adenylate cyclase type 1 (ADCY1, Q08828); Vesicular inhibitory amino acid transporter (SLC32A1, Q9H598); Voltage-dependent P/Q-type calcium channel subunit alpha-1A (CACNA1A, O00555); Glutamate decarboxylase 1 (GAD1, Q99259)

Genes in the diagram:
GABBR2

Compounds and other labels in the diagram:
Adenosine triphosphate; Calcium; Carbon dioxide; Chloride ion; L-Glutamic acid; Magnesium; Pyridoxal 5'-phosphate; Pyrophosphate; γ-Aminobutyric acid

Reactions among these elements:
1. Adenosine triphosphate => cAMP + Pyrophosphate; catalysed by Adenylate cyclase type 1 (ADCY1), Adenylyl cyclase complex (ADCY1, ADCY2, ADCY3, ADCY5, ADCY6, ADCY7, ADCY8, ADCY9, ADCY4)
2. Adenosine triphosphate => cAMP + 2 Phosphate; catalysed by Adenylate cyclase type 1 (ADCY1)
3. L-Glutamic acid <=> γ-Aminobutyric acid + Carbon dioxide; catalysed by Glutamate decarboxylase 1 (GAD1)

References:
PMID 29126136, PMID 9067315, PMID 20172694, PMID 2465923, PMID 15489334, PMID 2847710, PMID 25124326, PMID 27789573, PMID 8264558, PMID 11328646, PMID 16924025, PMID 20485450, PMID 8088791, PMID 1549570, PMID 1683462

Pathway: Ganaxolone Action Pathway (SMP0126153)